Steroid hormone biosynthesis in Pan troglodytes
Subsystem of Path2Models BMID000000141799, a genome-scale metabolic model of Pan troglodytes. It holds 112 reactions and 48 genes.
The model assigns no subsystems; reactions are grouped by the KEGG pathway of their KEGG reaction, so a group may be only a fragment of its pathway. Arrows are two-way because the pipeline did not curate directions.

1. Cholesterol-sulfate sulfohydrolase, EC 3.1.6.2
   H2O + cholesterol sulfate <-> H(+) + cholesterol + sulfate  (intracellular)
   Genes: STS

2. 3'-phosphoadenylyl-sulfate:cholesterol sulfotransferase, EC 2.8.2.14, 2.8.2.15, 2.8.2.2
   H(+) + adenosine 3',5'-bisphosphate + cholesterol sulfate <-> cholesterol + 3'-phosphoadenosine-5'-phosphosulfate  (intracellular)
   Genes: SULT2B1

3. R02723, EC 1.14.15.6
   cholesterol + dioxygen + 2 reduced adrenal ferredoxin <-> 2 oxidized adrenodoxin + H2O + (22R)-22-hydroxycholesterol  (intracellular)
   Genes: CYP11A1

4. 22beta-Hydroxycholesterol:oxygen oxidoreductase (side-chain-cleaving), EC 1.14.15.6
   dioxygen + 2 reduced adrenal ferredoxin + (22R)-22-hydroxycholesterol <-> 2 oxidized adrenodoxin + (20R,22R)-20,22-dihydroxycholesterol + H2O  (intracellular)
   Genes: CYP11A1

5. Cholesterol:oxygen oxidoreductase (side-chain-cleaving), EC 1.14.15.6
   2 H(+) + cholesterol + dioxygen + 2 reduced adrenal ferredoxin <-> 2 oxidized adrenodoxin + H2O + 20-hydroxycholesterol  (intracellular)
   Genes: CYP11A1

6. 20alpha-Hydroxycholesterol:oxygen oxidoreductase (side-chain-cleaving), EC 1.14.15.6
   2 H(+) + 20-hydroxycholesterol + dioxygen + 2 reduced adrenal ferredoxin <-> 2 oxidized adrenodoxin + (20R,22R)-20,22-dihydroxycholesterol + H2O  (intracellular)
   Genes: CYP11A1

7. 17alpha,20alpha-Dihydroxycholesterol:oxygen oxidoreductase (side-chain-cleaving), EC 1.14.15.6
   4 H(+) + 2 dioxygen + (20R)-17alpha,20-dihydroxycholesterol + 4 reduced adrenal ferredoxin <-> 4 oxidized adrenodoxin + 3 H2O + 17alpha-hydroxypregnenolone + 4-methylpentanal  (intracellular)
   Genes: CYP11A1

8. 20alpha,22beta-Dihydroxycholesterol,ferredoxin:oxygen oxidoreductase (side-chain-cleaving), EC 1.14.15.6
   (20R,22R)-20,22-dihydroxycholesterol + dioxygen + 2 reduced adrenal ferredoxin <-> 2 oxidized adrenodoxin + 2 H2O + pregnenolone + 4-methylpentanal  (intracellular)
   Genes: CYP11A1

9. Corticosterone,reduced-adrenal-ferredoxin:oxygen oxidoreductase (18-hydroxylating), EC 1.14.15.4, 1.14.15.5
   dioxygen + reduced adrenal ferredoxin + corticosterone <-> oxidized adrenodoxin + 18-hydroxycorticosterone + H2O  (intracellular)
   Genes: CYP11B2

10. Androstenedione,reduced-adrenal-ferredoxin:oxygen oxidoreductase (11-hydroxylating), EC 1.14.15.4
   oxidized adrenodoxin + H2O + 11beta-hydroxyandrost-4-ene-3,17-dione <-> androstenedione + dioxygen + reduced adrenal ferredoxin  (intracellular)
   Genes: CYP11B1 or CYP11B2

11. R03263, EC 1.14.15.4, 1.14.15.5
   H(+) + 18-hydroxycorticosterone + dioxygen + reduced adrenal ferredoxin <-> oxidized adrenodoxin + aldosterone + 2 H2O  (intracellular)
   Genes: CYP11B2

12. 11beta,21-Dihydroxy-3,20-oxo-5beta-pregnan-18-al:NADP+ delta4-oxidoreductase, EC 1.3.1.3, 1.3.99.6
   H(+) + aldosterone + NADPH <-> 11beta,21-Dihydroxy-3,20-oxo-5beta-pregnan-18-al + NADP(+)  (intracellular)
   Genes: AKR1D1

13. 3alpha,11beta,21-Trihydroxy-20-oxo-5beta-pregnan-18-al:NAD+ oxidoreductase (B-specific), EC 1.1.1.50
   H(+) + NADH(2-) + 11beta,21-Dihydroxy-3,20-oxo-5beta-pregnan-18-al <-> 3alpha,11beta,21-Trihydroxy-20-oxo-5beta-pregnan-18-al + NAD(+)  (intracellular)
   Genes: AKR1C4

14. 3alpha,11beta,21-Trihydroxy-20-oxo-5beta-pregnan-18-al:NADP+ oxidoreductase (B-specific), EC 1.1.1.50
   H(+) + 11beta,21-Dihydroxy-3,20-oxo-5beta-pregnan-18-al + NADPH <-> NADP(+) + 3alpha,11beta,21-Trihydroxy-20-oxo-5beta-pregnan-18-al  (intracellular)
   Genes: AKR1C4

15. Estradiol-17beta:NADP+ 17-oxidoreductase, EC 1.1.1.51, 1.1.1.62
   H(+) + estrone + NADPH <-> 17beta-estradiol + NADP(+)  (intracellular)
   Genes: LOC100614183 or HSD17B2 or HSD17B1 or LOC466046 or HSD17B12 or HSD17B8 or HSD17B7

16. Estradiol-17beta:NAD+ 17-oxidoreductase, EC 1.1.1.51, 1.1.1.62
   H(+) + NADH(2-) + estrone <-> 17beta-estradiol + NAD(+)  (intracellular)
   Genes: LOC100614183 or HSD17B2 or HSD17B1 or LOC466046 or HSD17B12 or HSD17B8 or HSD17B7

17. R03089, EC 1.14.14.1
   H2O + estriol + NADP(+) <-> H(+) + 17beta-estradiol + dioxygen + NADPH  (intracellular)
   Genes: CYP1A1

18. R03088, EC 1.14.14.1
   H2O + 2-hydroxy-17beta-estradiol + NAD(+) <-> H(+) + NADH(2-) + 17beta-estradiol + dioxygen  (intracellular)
   Genes: CYP1B1

19. R03090, EC 1.14.14.1
   H2O + 2-hydroxy-17beta-estradiol + NADP(+) <-> H(+) + 17beta-estradiol + dioxygen + NADPH  (intracellular)
   Genes: CYP1B1

20. UDPglucuronate beta-D-glucuronosyltransferase(acceptor-unspecific), EC 2.4.1.17
   H(+) + UDP + 17alpha-estradiol 3-glucosiduronate <-> 17beta-estradiol + UDP-alpha-D-glucuronate(3-)  (intracellular)
   Genes: LOC100611992 or UGT2B4 or LOC461287 or LOC461289 or LOC471217 or UGT2B7 or LOC471219 or UGT2A3 or 739942 or UGT2A2 or LOC743607

21. 19-oxotestosterone,reduced-flavoprotein:oxygen oxidoreductase (aromatizing, formate-forming), EC 1.14.14.1
   H2O + an oxidized flavoprotein + 17beta-estradiol + formate <-> a reduced flavoprotein + 19-oxo-testosterone + dioxygen  (intracellular)
   Genes: CYP19A1

22. androstenedione,reduced-flavoprotein:oxygen 19-oxidoreductase, EC 1.14.14.1
   H2O + an oxidized flavoprotein + 19-hydroxyandrost-4-ene-3,17-dione <-> a reduced flavoprotein + androstenedione + dioxygen  (intracellular)
   Genes: CYP19A1

23. testosterone,reduced-flavoprotein:oxygen 19-oxidoreductase, EC 1.14.14.1
   H2O + an oxidized flavoprotein + 19-hydroxytestosterone <-> a reduced flavoprotein + testosterone + dioxygen  (intracellular)
   Genes: CYP19A1

24. 19-hydroxyandrostenedione,reduced-flavoprotein:oxygen 19-oxidoreductase, EC 1.14.14.1
   2 H2O + an oxidized flavoprotein + 3,17-dioxoandrost-4-en-19-al <-> a reduced flavoprotein + dioxygen + 19-hydroxyandrost-4-ene-3,17-dione  (intracellular)
   Genes: CYP19A1

25. 19-oxoandrostenedione,reduced-flavoprotein:oxygen oxidoreductase (aromatizing, formate-forming), EC 1.14.14.1
   H2O + an oxidized flavoprotein + estrone + formate <-> a reduced flavoprotein + 3,17-dioxoandrost-4-en-19-al + dioxygen  (intracellular)
   Genes: CYP19A1

26. 19-hydroxytestosterone,reduced-flavoprotein:oxygen 19-oxidoreductase, EC 1.14.14.1
   2 H2O + an oxidized flavoprotein + 19-oxo-testosterone <-> a reduced flavoprotein + 19-hydroxytestosterone + dioxygen  (intracellular)
   Genes: CYP19A1

27. 20alpha-Hydroxycholesterol,hydrogen-donor:oxygen oxidoreductase (17-alpha-hydroxylating), EC 1.14.99.9
   H2O + (20R)-17alpha,20-dihydroxycholesterol + NADP(+) <-> H(+) + 20-hydroxycholesterol + dioxygen + NADPH  (intracellular)
   Genes: CYP17A1

28. Pregnenolone,hydrogen-donor:oxygen oxidoreductase (21-hydroxylating), EC 1.14.99.10
   H2O + 21-hydroxypregnenolone + an oxidized electron acceptor <-> AH2 + pregnenolone + dioxygen  (intracellular)
   Genes: LOC745345 or LOC745345

29. Pregnenolone,hydrogen-donor:oxygen oxidoreductase (17-alpha-hydroxylating), EC 1.14.99.9
   H2O + 17alpha-hydroxypregnenolone + an oxidized electron acceptor <-> AH2 + pregnenolone + dioxygen  (intracellular)
   Genes: CYP17A1

30. Progesterone,hydrogen-donor:oxygen oxidoreductase (21-hydroxylating), EC 1.14.99.10
   H2O + 11-deoxycorticosterone + an oxidized electron acceptor <-> AH2 + progesterone + dioxygen  (intracellular)
   Genes: LOC745345 or LOC745345

31. 11beta-Hydroxyprogesterone,hydrogen-donor:oxygen oxidoreductase (21-hydroxylating), EC 1.14.99.10
   H2O + corticosterone + an oxidized electron acceptor <-> AH2 + 11beta-hydroxyprogesterone + dioxygen  (intracellular)
   Genes: LOC745345 or LOC745345

32. Progesterone,hydrogen-donor:oxygen oxidoreductase (17-alpha-hydroxylating), EC 1.14.99.9
   H2O + 17alpha-hydroxyprogesterone + an oxidized electron acceptor <-> AH2 + progesterone + dioxygen  (intracellular)
   Genes: CYP17A1

33. 21-Deoxycortisol,hydrogen-donor:oxygen oxidoreductase (21-hydroxylating), EC 1.14.99.10
   H2O + cortisol + an oxidized electron acceptor <-> AH2 + 21-Deoxycortisol + dioxygen  (intracellular)
   Genes: LOC745345 or LOC745345

34. 17alpha-Hydroxyprogesterone,hydrogen-donor:oxygen oxidoreductase (21-hydroxylating), EC 1.14.99.10
   AH2 + 17alpha-hydroxyprogesterone + dioxygen <-> 11-deoxycortisol + H2O + an oxidized electron acceptor  (intracellular)
   Genes: LOC745345 or LOC745345

35. Steroid,hydrogen-donor:oxygen oxidoreductase (17-alpha-hydroxylating), EC 1.14.99.9
   H2O + 21-Deoxycortisol + an oxidized electron acceptor <-> AH2 + 11beta-hydroxyprogesterone + dioxygen  (intracellular)
   Genes: CYP17A1

36. 17beta-Hydroxyandrostan-3-one:(acceptor) delta4-oxidoreductase, EC 1.3.99.5
   17beta-hydroxy-5alpha-androstan-3-one + an oxidized electron acceptor <-> AH2 + testosterone  (intracellular)
   Genes: SRD5A2 or SRD5A3 or SRD5A1

37. 17alpha-hydroxyprogesterone,hydrogen-donor:oxygen oxidoreductase (side-chain-cleaving, acetate-formig), EC 1.14.99.9
   H2O + androstenedione + acetate + an oxidized electron acceptor <-> AH2 + 17alpha-hydroxyprogesterone + dioxygen  (intracellular)
   Genes: CYP17A1

38. 17alpha-hydroxypregnenolone,hydrogen-donor:oxygen oxidoreductase (side-chain-cleaving, acetate-formig), EC 1.14.99.9
   H2O + acetate + dehydroepiandrosterone + an oxidized electron acceptor <-> AH2 + dioxygen + 17alpha-hydroxypregnenolone  (intracellular)
   Genes: CYP17A1

39. 5beta-Pregnane-3,20-dione:(acceptor) delta4-oxidoreductase, EC 1.3.99.6
   AH2 + progesterone <-> 5beta-pregnane-3,20-dione + an oxidized electron acceptor  (intracellular)
   Genes: AKR1D1

40. 3-Oxo-5beta-steroid:NADP+ delta4-oxidoreductase, EC 1.3.1.-, 1.3.1.3, 1.3.99.6
   H(+) + progesterone + NADPH <-> 5beta-pregnane-3,20-dione + NADP(+)  (intracellular)
   Genes: AKR1D1

41. 3alpha-Hydroxy-5beta-pregnane-20-one:NAD+ oxidoreductase (B-specific), EC 1.1.1.50
   H(+) + NADH(2-) + 5beta-pregnane-3,20-dione <-> 3beta-hydroxy-5beta-pregnan-20-one + NAD(+)  (intracellular)
   Genes: AKR1C4

42. 3alpha-Hydroxy-5beta-pregnane-20-one:NADP+ oxidoreductase (B-specific), EC 1.1.1.277, 1.1.1.50
   H(+) + 5beta-pregnane-3,20-dione + NADPH <-> 3beta-hydroxy-5beta-pregnan-20-one + NADP(+)  (intracellular)
   Genes: AKR1C4

43. 3alpha-hydroxy-5alpha-pregnan-20-one:NADP+ 3-oxidoreductase (A-specific), EC 1.1.1.213, 1.1.1.50
   H(+) + 5alpha-pregnane-3,20-dione + NADPH <-> 3beta-hydroxy-5beta-pregnan-20-one + NADP(+)  (intracellular)
   Genes: AKR1C3 or AKR1C4

44. pregnenolone,NADPH:oxygen oxidoreductase (7alpha-hydroxylating), EC 1.14.13.100
   H(+) + pregnenolone + dioxygen + NADPH <-> 7alpha-Hydroxypregnenolone + H2O + NADP(+)  (intracellular)
   Genes: CYP7B1

45. R03408, EC 1.1.1.147, 1.14.14.1
   H2O + 16alpha-hydroxydehydroepiandrosterone + NADP(+) <-> H(+) + dehydroepiandrosterone + dioxygen + NADPH  (intracellular)
   Genes: 100608616 or CYP1A1 or CYP3A4 or CYP3A43 or CYP3A7 or CYP3A5

46. 3'-phosphoadenylylsulfate:alcohol sulfotransferase, EC 2.8.2.14, 2.8.2.15, 2.8.2.2, 2.8.2.4
   H(+) + adenosine 3',5'-bisphosphate + 3beta-hydroxyandrost-5-en-17-one 3-sulfate <-> dehydroepiandrosterone + 3'-phosphoadenosine-5'-phosphosulfate  (intracellular)
   Genes: SULT2B1

47. 3beta-Hydroxyandrost-5-en-17-one 3-sulfate sulfohydrolase, EC 3.1.6.2
   H2O + 3beta-hydroxyandrost-5-en-17-one 3-sulfate <-> H(+) + dehydroepiandrosterone + sulfate  (intracellular)
   Genes: STS

48. 3beta-Hydroxyandrost-5-en-17-one:NAD+ 3-oxidoreductase/delta5-delta-4 isomerase, EC 1.1.1.145, 5.3.3.1
   H(+) + NADH(2-) + androstenedione <-> dehydroepiandrosterone + NAD(+)  (intracellular)
   Genes: HSD3B2 or HSD3B1

49. 3beta-hydroxyandrost-5-en-17-one,NADPH:oxygen oxidoreductase (7alpha-hydroxylating), EC 1.14.13.17, 1.14.13.60
   H2O + NADP(+) + 7alpha-Hydroxydehydroepiandrosterone <-> H(+) + dehydroepiandrosterone + dioxygen + NADPH  (intracellular)
   Genes: CYP7A1

50. 17alpha-Hydroxypregnenolone acetaldehyde-lyase, EC 4.1.2.30
   dehydroepiandrosterone + acetaldehyde <-> 17alpha-hydroxypregnenolone  (intracellular)
   Genes: CYP17A1

51. 17alpha-Hydroxypregnenolone:NAD+ 3-oxidoreductase, EC 1.1.1.145, 5.3.3.1
   H(+) + NADH(2-) + 17alpha-hydroxyprogesterone <-> 17alpha-hydroxypregnenolone + NAD(+)  (intracellular)
   Genes: HSD3B2 or HSD3B1

52. 17alpha-Hydroxypregnenolone,hydrogen-donor:oxygen oxidoreductase (21-hydroxylating), EC 1.14.99.10
   H2O + 17alpha,21-dihydroxypregnenolone + NADP(+) <-> H(+) + dioxygen + 17alpha-hydroxypregnenolone + NADPH  (intracellular)
   Genes: LOC745345 or LOC745345

53. 17alpha,21-dihydroxypregnenolone:oxygen oxidoreductase (11-hydroxylating), EC 1.14.15.4
   reduced ferredoxin + 17alpha,21-dihydroxypregnenolone + dioxygen <-> oxidized ferredoxin + H2O + 11beta,17alpha,21-Trihydroxypregnenolone  (intracellular)
   Genes: CYP11B1 or CYP11B2

54. Cortisol delta5-delat4-isomerase, EC 1.1.1.145, 5.3.3.1
   H(+) + NADH(2-) + cortisol <-> 11beta,17alpha,21-Trihydroxypregnenolone + NAD(+)  (intracellular)
   Genes: HSD3B2 or HSD3B1

55. 21-Hydroxypregnenolone:NAD+ 3-oxidoreductase, EC 1.1.1.145, 5.3.3.1
   H(+) + NADH(2-) + 11-deoxycorticosterone <-> 21-hydroxypregnenolone + NAD(+)  (intracellular)
   Genes: HSD3B2 or HSD3B1

56. Pregnenolone:NAD+ 3-oxidoreductase, EC 1.1.1.145, 1.1.1.51, 5.3.3.1
   H(+) + NADH(2-) + progesterone <-> pregnenolone + NAD(+)  (intracellular)
   Genes: HSD3B2 or HSD3B1

57. 11-Deoxycortisol delta5-delat4-isomerase, EC 1.1.1.145, 5.3.3.1
   H(+) + NADH(2-) + 11-deoxycortisol <-> 17alpha,21-dihydroxypregnenolone + NAD(+)  (intracellular)
   Genes: HSD3B2 or HSD3B1

58. 16alpha-Hydroxyandrost-4-ene-3,17-dione delta5-delat4-isomerase, EC 1.1.1.145, 5.3.3.1
   H(+) + NADH(2-) + 16alpha-hydroxyandrost-4-ene-3,17-dione <-> 16alpha-hydroxydehydroepiandrosterone + NAD(+)  (intracellular)
   Genes: HSD3B2 or HSD3B1

59. Testosterone delta5-delat4-isomerase, EC 1.1.1.145, 5.3.3.1
   H(+) + NADH(2-) + testosterone <-> androst-5-ene-3beta,17beta-diol + NAD(+)  (intracellular)
   Genes: HSD3B2 or HSD3B1

60. Corticosterone:NAD+ 11-oxidoreductase, EC 1.1.1.-, 1.1.1.146
   H(+) + NADH(2-) + 11-Dehydrocorticosterone <-> NAD(+) + corticosterone  (intracellular)
   Genes: HSD11B2

61. 11-deoxycorticosterone,reduced ferredoxin:oxygen oxidoreductase (11-hydroxylating), EC 1.14.15.4
   reduced ferredoxin + dioxygen + 11-deoxycorticosterone <-> oxidized ferredoxin + H2O + corticosterone  (intracellular)
   Genes: CYP11B1 or CYP11B2

62. Corticosterone:NADP+ 11-oxidoreductase, EC 1.1.1.-, 1.1.1.146
   H(+) + 11-Dehydrocorticosterone + NADPH <-> NADP(+) + corticosterone  (intracellular)
   Genes: HSD11B1

63. 5alpha-Dihydrodeoxycorticosterone:NADP+ 5-oxidoreductase, EC 1.3.1.30
   H(+) + NADPH + 11-deoxycorticosterone <-> NADP(+) + 5alpha-Dihydrodeoxycorticosterone  (intracellular)
   Genes: SRD5A2 or SRD5A3 or SRD5A1

64. 3alpha,21-dihydroxy-5alpha-pregnan-20-one:NADP+ 3-oxidoreductase (A-specific), EC 1.1.1.213
   H(+) + 5alpha-Dihydrodeoxycorticosterone + NADPH <-> NADP(+) + Allotetrahydrodeoxycorticosterone  (intracellular)
   Genes: AKR1C3 or AKR1C4

65. 3alpha,21-Dihydroxy-5beta-pregnane-11,20-dione:NADP+ oxidoreductase (B-specific), EC 1.1.1.50
   H(+) + 21-Hydroxy-5beta-pregnane-3,11,20-trione + NADPH <-> 3alpha,21-Dihydroxy-5beta-pregnane-11,20-dione + NADP(+)  (intracellular)
   Genes: AKR1C4

66. 3alpha,21-Dihydroxy-5beta-pregnane-11,20-dione:NAD+ oxidoreductase (B-specific), EC 1.1.1.50
   H(+) + NADH(2-) + 21-Hydroxy-5beta-pregnane-3,11,20-trione <-> 3alpha,21-Dihydroxy-5beta-pregnane-11,20-dione + NAD(+)  (intracellular)
   Genes: AKR1C4

67. Tetrahydrocorticosterone:NADP+ 11-oxidoreductase, EC 1.1.1.146
   H(+) + 3alpha,21-Dihydroxy-5beta-pregnane-11,20-dione + NADPH <-> Tetrahydrocorticosterone + NADP(+)  (intracellular)
   Genes: HSD11B1

68. Tetrahydrocorticosterone:NAD+ oxidoreductase (B-specific), EC 1.1.1.50
   H(+) + NADH(2-) + 11beta,21-Dihydroxy-5beta-pregnane-3,20-dione <-> Tetrahydrocorticosterone + NAD(+)  (intracellular)
   Genes: AKR1C4

69. Tetrahydrocorticosterone:NADP+ oxidoreductase (B-specific), EC 1.1.1.50
   H(+) + 11beta,21-Dihydroxy-5beta-pregnane-3,20-dione + NADPH <-> Tetrahydrocorticosterone + NADP(+)  (intracellular)
   Genes: AKR1C4

70. 5alpha-pregnane-3,20-dione:NADP+ 5-oxidoreductase, EC 1.3.1.22, 1.3.1.30
   H(+) + progesterone + NADPH <-> 5alpha-pregnane-3,20-dione + NADP(+)  (intracellular)
   Genes: SRD5A2 or SRD5A3 or SRD5A1

71. 5alpha-pregnane-3alpha,20alpha-diol:NADP+ oxidoreductase (A-specific), EC 1.1.1.213
   H(+) + NADPH + 5alpha-Pregnan-20alpha-ol-3-one <-> NADP(+) + 5alpha-Pregnane-3alpha,20alpha-diol  (intracellular)
   Genes: AKR1C3 or AKR1C4

72. 11beta,17beta-dihydroxy-4-androsten-3-one:NADP+ 17-oxidoreductase, EC 1.1.1.62
   H(+) + 11beta-hydroxyandrost-4-ene-3,17-dione + NADPH <-> NADP(+) + 11beta,17beta-Dihydroxy-4-androsten-3-one  (intracellular)
   Genes: LOC100614183 or HSD17B2 or HSD17B1 or LOC466046 or HSD17B12 or HSD17B8 or HSD17B7

73. 11beta,17beta-dihydroxy-4-androsten-3-one:NAD+ 17-oxidoreductase, EC 1.1.1.62
   H(+) + NADH(2-) + 11beta-hydroxyandrost-4-ene-3,17-dione <-> 11beta,17beta-Dihydroxy-4-androsten-3-one + NAD(+)  (intracellular)
   Genes: LOC100614183 or HSD17B2 or HSD17B1 or LOC466046 or HSD17B12 or HSD17B8 or HSD17B7

74. Urocortisol:NAD+ oxidoreductase (B-specific), EC 1.1.1.50
   H(+) + NADH(2-) + 11beta,17alpha,21-Trihydroxy-5beta-pregnane-3,20-dione <-> tetrahydrocortisol + NAD(+)  (intracellular)
   Genes: AKR1C4

75. Urocortisol:NADP+ oxidoreductase (B-specific), EC 1.1.1.50
   H(+) + 11beta,17alpha,21-Trihydroxy-5beta-pregnane-3,20-dione + NADPH <-> tetrahydrocortisol + NADP(+)  (intracellular)
   Genes: AKR1C4

76. 11beta,17alpha,21-Trihydroxy-5beta-pregnane-3,20-dione:NADP+ delta4-oxidoreductase, EC 1.3.1.3
   H(+) + cortisol + NADPH <-> 11beta,17alpha,21-Trihydroxy-5beta-pregnane-3,20-dione + NADP(+)  (intracellular)
   Genes: AKR1D1

77. 17alpha,21-dihydroxy-5beta-pregnane-3,11,20-trione:NADP+ delta4-oxidoreductase, EC 1.3.1.3
   H(+) + NADPH + cortisone <-> 17,21-dihydroxy-5beta-pregnane-3,11,20-trione + NADP(+)  (intracellular)
   Genes: AKR1D1

78. Urocortisone:NAD+ oxidoreductase (B-specific), EC 1.1.1.50
   H(+) + NADH(2-) + 17,21-dihydroxy-5beta-pregnane-3,11,20-trione <-> NAD(+) + Tetrahydrocortisone  (intracellular)
   Genes: AKR1C4

79. Urocortisone:NADP+ oxidoreductase (B-specific), EC 1.1.1.50
   H(+) + 17,21-dihydroxy-5beta-pregnane-3,11,20-trione + NADPH <-> NADP(+) + Tetrahydrocortisone  (intracellular)
   Genes: AKR1C4

80. Cortisol:NADP+ 11-oxidoreductase, EC 1.1.1.-, 1.1.1.146
   H(+) + NADPH + cortisone <-> NADP(+) + cortisol  (intracellular)
   Genes: HSD11B1

81. steroid,reduced ferredoxin:oxygen oxidoreductase (11-hydroxylating), EC 1.14.15.4
   oxidized ferredoxin + H2O + cortisol <-> 11-deoxycortisol + reduced ferredoxin + dioxygen  (intracellular)
   Genes: CYP11B1 or CYP11B2

82. progesterone,reduced ferredoxin:oxygen oxidoreductase (11-hydroxylating), EC 1.14.15.4
   reduced ferredoxin + progesterone + dioxygen <-> oxidized ferredoxin + H2O + 11beta-hydroxyprogesterone  (intracellular)
   Genes: CYP11B1 or CYP11B2

83. steroid,reduced-adrenal-ferredoxin:oxygen oxidoreductase (11-hydroxylating), EC 1.14.15.4
   reduced ferredoxin + 17alpha-hydroxyprogesterone + dioxygen <-> oxidized ferredoxin + H2O + 21-Deoxycortisol  (intracellular)
   Genes: CYP11B1 or CYP11B2

84. R02356, EC 1.14.14.1
   H2O + 16alpha-hydroxyestrone + NADP(+) <-> H(+) + estrone + dioxygen + NADPH  (intracellular)
   Genes: 100608616 or CYP1A1 or CYP3A4 or CYP3A43 or CYP3A7 or CYP3A5

85. UDPglucuronate beta-D-glucuronosyltransferase(acceptor-unspecific), EC 2.4.1.17
   UDP + estrone glucuronide <-> estrone + UDP-alpha-D-glucuronate(3-)  (intracellular)
   Genes: LOC100611992 or UGT2B4 or LOC461287 or LOC461289 or LOC471217 or UGT2B7 or LOC471219 or UGT2A3 or 739942 or UGT2A2 or LOC743607

86. R02354, EC 1.14.14.1
   H2O + 2-hydroxyestrone + NAD(+) <-> H(+) + NADH(2-) + estrone + dioxygen  (intracellular)
   Genes: CYP1A1

87. R02355, EC 1.14.14.1
   H2O + 2-hydroxyestrone + NADP(+) <-> H(+) + estrone + dioxygen + NADPH  (intracellular)
   Genes: CYP1A1

88. 3'-Phosphoadenylylsulfate:estrone 3-sulfotransferase, EC 2.8.2.15, 2.8.2.4
   H(+) + estrone 3-sulfate + adenosine 3',5'-bisphosphate <-> estrone + 3'-phosphoadenosine-5'-phosphosulfate  (intracellular)
   Genes: SULT1E1

89. 3'-phosphoadenylyl-sulfate:pregnenolone sulfotransferase, EC 2.8.2.14, 2.8.2.15, 2.8.2.2
   H(+) + pregnenolone sulfate + adenosine 3',5'-bisphosphate <-> pregnenolone + 3'-phosphoadenosine-5'-phosphosulfate  (intracellular)
   Genes: SULT2B1

90. Pregnenolone-sulfate sulfohydrolase, EC 3.1.6.2
   H2O + pregnenolone sulfate <-> H(+) + pregnenolone + sulfate  (intracellular)
   Genes: STS

91. Cortisol:NAD+ 11-oxidoreductase, EC 1.1.1.-, 1.1.1.146
   H(+) + NADH(2-) + cortisone <-> cortisol + NAD(+)  (intracellular)
   Genes: HSD11B2 or HSD11B1

92. Testosterone:NAD+ 17-oxidoreductase, EC 1.1.1.239, 1.1.1.51, 1.1.1.62, 1.1.1.63
   H(+) + NADH(2-) + androstenedione <-> testosterone + NAD(+)  (intracellular)
   Genes: HSD17B2 or HSD17B8 or AKR1C3 or HSD17B3

93. 3alpha-Hydroxy-5beta-androstan-17-one:NAD+ oxidoreductase (B-specific), EC 1.1.1.152, 1.1.1.50
   H(+) + NADH(2-) + 5beta-androstane-3,17-dione <-> 3alpha-hydroxy-5beta-androstan-17-one + NAD(+)  (intracellular)
   Genes: AKR1C4

94. 3alpha-Hydroxy-5beta-androstan-17-one:NADP+ oxidoreductase (B-specific), EC 1.1.1.50
   H(+) + 5beta-androstane-3,17-dione + NADPH <-> 3alpha-hydroxy-5beta-androstan-17-one + NADP(+)  (intracellular)
   Genes: AKR1C4

95. UDPglucuronate beta-D-glucuronosyltransferase(acceptor-unspecific), EC 2.4.1.17
   UDP + Etiocholan-3alpha-ol-17-one 3-glucuronide <-> 3alpha-hydroxy-5beta-androstan-17-one + UDP-alpha-D-glucuronate(3-)  (intracellular)
   Genes: LOC100611992 or UGT2B4 or LOC461287 or LOC461289 or LOC471217 or UGT2B7 or LOC471219 or UGT2A3 or 739942 or UGT2A2 or LOC743607

96. UDPglucuronate beta-D-glucuronosyltransferase(acceptor-unspecific), EC 2.4.1.17
   UDP + androsterone glucuronide <-> UDP-alpha-D-glucuronate(3-) + androsterone  (intracellular)
   Genes: LOC100611992 or UGT2B4 or LOC461287 or LOC461289 or LOC471217 or UGT2B7 or LOC471219 or UGT2A3 or 739942 or UGT2A2 or LOC743607

97. Androsterone:NAD+ oxidoreductase, EC 1.1.1.209, 1.1.1.213, 1.1.1.35, 1.1.1.50
   H(+) + NADH(2-) + 5alpha-androstane-3,17-dione <-> NAD(+) + androsterone  (intracellular)
   Genes: AKR1C4

98. Androsterone:NADP+ oxidoreductase, EC 1.1.1.209, 1.1.1.213, 1.1.1.50
   H(+) + 5alpha-androstane-3,17-dione + NADPH <-> NADP(+) + androsterone  (intracellular)
   Genes: AKR1C4

99. Testosterone:NADP+ 17-oxidoreductase, EC 1.1.1.239, 1.1.1.51, 1.1.1.62, 1.1.1.63, 1.1.1.64
   H(+) + androstenedione + NADPH <-> testosterone + NADP(+)  (intracellular)
   Genes: AKR1C3 or HSD17B3 or HSD17B2 or HSD17B8

100. 11beta-Hydroxyandrost-4-ene-3,17-dione:NADP+ 11-oxidoreductase, EC 1.1.1.146
   H(+) + Adrenosterone + NADPH <-> 11beta-hydroxyandrost-4-ene-3,17-dione + NADP(+)  (intracellular)
   Genes: HSD11B1

101. 5beta-androstane-3,17-dione:NADP+ 4,5-oxidoreductase, EC 1.3.1.3, 1.3.99.5
   H(+) + androstenedione + NADPH <-> 5beta-androstane-3,17-dione + NADP(+)  (intracellular)
   Genes: AKR1D1

102. 5alpha-Androstane-3,17-dione + NADP+ <=> Androstenedione + NADPH + H+, EC 1.3.1.22
   5alpha-androstane-3,17-dione + NADP(+) <-> androstenedione + NADPH + H(+)  (intracellular)
   Genes: SRD5A2 or SRD5A3 or SRD5A1

103. Estriol:NADP+ 17-oxidoreductase, EC 1.1.1.62
   H(+) + 16alpha-hydroxyestrone + NADPH <-> estriol + NADP(+)  (intracellular)
   Genes: LOC100614183 or HSD17B2 or HSD17B1 or LOC466046 or HSD17B12 or HSD17B8 or HSD17B7

104. UDPglucuronate beta-D-glucuronosyltransferase(acceptor-unspecific), EC 2.4.1.17
   UDP + 16-Glucuronide-estriol <-> estriol + UDP-alpha-D-glucuronate(3-)  (intracellular)
   Genes: LOC100611992 or UGT2B4 or LOC461287 or LOC461289 or LOC471217 or UGT2B7 or LOC471219 or UGT2A3 or 739942 or UGT2A2 or LOC743607

105. Estriol:NAD+ 17-oxidoreductase, EC 1.1.1.62
   H(+) + NADH(2-) + 16alpha-hydroxyestrone <-> estriol + NAD(+)  (intracellular)
   Genes: LOC100614183 or HSD17B2 or HSD17B1 or LOC466046 or HSD17B12 or HSD17B8 or HSD17B7

106. 17beta-hydroxysteroid UDP-glucuronosyltransferase, EC 2.4.1.17
   UDP + testosterone glucuronide <-> testosterone + UDP-alpha-D-glucuronate(3-)  (intracellular)
   Genes: LOC100611992 or UGT2B4 or LOC461287 or LOC461289 or LOC471217 or UGT2B7 or LOC471219 or UGT2A3 or 739942 or UGT2A2 or LOC743607

107. 5beta-dihydrotestosterone:NADP+ 4,5-oxidoreductase, EC 1.3.1.22, 1.3.1.3, 1.3.1.30, 1.3.99.5
   H(+) + testosterone + NADPH <-> NADP(+) + 17beta-hydroxy-5alpha-androstan-3-one  (intracellular)
   Genes: AKR1D1

108. Androstan-3alpha,17beta-diol:NADP+ oxidoreductase, EC 1.1.1.50
   H(+) + NADPH + 17beta-hydroxy-5alpha-androstan-3-one <-> androstane-3alpha,17beta-diol + NADP(+)  (intracellular)
   Genes: AKR1C4

109. UDPglucuronate beta-D-glucuronosyltransferase(acceptor-unspecific), EC 2.4.1.17
   2-methoxyestrone + UDP-alpha-D-glucuronate(3-) <-> H(+) + UDP + 2-Methoxyestrone 3-glucuronide  (intracellular)
   Genes: LOC100611992 or UGT2B4 or LOC461287 or LOC461289 or LOC471217 or UGT2B7 or LOC471219 or UGT2A3 or 739942 or UGT2A2 or LOC743607

110. UDPglucuronate beta-D-glucuronosyltransferase(acceptor-unspecific), EC 2.4.1.17
   H(+) + UDP + 2-Methoxy-estradiol-17beta 3-glucuronide <-> 2-methoxy-17beta-estradiol + UDP-alpha-D-glucuronate(3-)  (intracellular)
   Genes: LOC100611992 or UGT2B4 or LOC461287 or LOC461289 or LOC471217 or UGT2B7 or LOC471219 or UGT2A3 or 739942 or UGT2A2 or LOC743607

111. R04764, EC 2.1.1.6
   H(+) + S-adenosyl-L-homocysteine + 2-methoxy-17beta-estradiol <-> S-adenosyl-L-methionine + 2-hydroxy-17beta-estradiol  (intracellular)
   Genes: COMT

112. S-adenosyl-L-methionine:2-Hydroxyestrone O-methyltransferase, EC 2.1.1.6
   H(+) + S-adenosyl-L-homocysteine + 2-methoxyestrone <-> S-adenosyl-L-methionine + 2-hydroxyestrone  (intracellular)
   Genes: COMT

Genes: LOC100614183, HSD17B2, HSD17B1, LOC466046, HSD17B12, HSD17B8, HSD17B7, STS, SULT2B1, CYP11A1, CYP17A1, LOC745345, HSD3B2, HSD3B1, CYP7B1, CYP11B1, CYP11B2, 100608616, CYP1A1, CYP3A4, CYP3A43, CYP3A7, CYP3A5, SRD5A2, SRD5A3, SRD5A1, AKR1C3, AKR1C4, AKR1D1, HSD11B1, HSD11B2, HSD17B3, LOC100611992, UGT2B4, LOC461287, LOC461289, LOC471217, UGT2B7, LOC471219, UGT2A3, 739942, UGT2A2, LOC743607, CYP19A1, COMT, CYP1B1, SULT1E1, CYP7A1